Organism: Shewanella benthica KT99. Proteins placed by automatic annotation (unreviewed entries).

Member: glutathione gamma-glutamate hydrolase (EC 3.4.19.13); gamma-glutamyltransferase (EC 2.3.2.2). Genes: KT99_09528 (A9DJW8)
  glutathione + H2O = L-cysteinylglycine + L-glutamate [RHEA:28807]
  an N-terminal (5-L-glutamyl)-[peptide] + an alpha-amino acid = 5-L-glutamyl amino acid + an N-terminal L-alpha-aminoacyl-[peptide] [RHEA:23904]
  an S-substituted glutathione + H2O = an S-substituted L-cysteinylglycine + L-glutamate [RHEA:59468]

Pathway: glutathione metabolism (sulfur metabolism) in Shewanella benthica KT99.
